A KEGG organism pathway
Organism: Cetobacterium somerae (Prokaryotes > Bacteria > Fusobacteriota > Cetobacterium)
Derived from the reference map by orthology, which does not show that the pathway is active here.

[Genes]
htpG (MKD34_02300): molecular chaperone HtpG [K04079]
MKD34_12065: Hsp20/alpha crystallin family protein [K13993]

Name of this pathway: Protein processing in endoplasmic reticulum - Cetobacterium somerae
KEGG pathway csom04141
Class: Genetic Information Processing > Folding, sorting and degradation
